4-amino-2-methyl-5-diphosphomethylpyrimidine biosynthesis

Organism: Sorghum bicolor
Source: SorghumBicolorCyc table of 20230103 (computationally predicted pathway/genome database)

Reactions in order:
1. S-adenosyl-L-methionine + 5-amino-1-(5-phospho-β-D-ribosyl)imidazole => 4-amino-2-methyl-5-(phosphooxymethyl)pyrimidine + 5'-deoxyadenosine + L-methionine + formate + carbon monoxide + 3 H+ (EC 4.1.99.17; PYRIMSYN1-RXN)
   enzyme: phosphomethylpyrimidine synthase, encoded by Sobic.001G138000
2. 4-amino-2-methyl-5-(phosphooxymethyl)pyrimidine + ATP => 4-amino-2-methyl-5-(diphosphooxymethyl)pyrimidine + ADP (EC 2.7.4.7; PYRIMSYN3-RXN)
   no enzyme is linked to this step in the database

Genes (1): Sobic.001G138000

Identifier: PWY-6890
Synonyms: HMP-PP biosynthesis
Pathway class: 4-amino-2-methyl-5-diphosphomethylpyrimidine biosynthesis
Part of: superpathway of thiamine diphosphate biosynthesis III (eukaryotes)
Linked pathways: 5-amino-1-(5-phospho-β-D-ribosyl)imidazole -> 5-Aminoimidazole Ribonucleotide Biosynthesis; 4-amino-2-methyl-5-(diphosphooxymethyl)pyrimidine -> thiamine diphosphate biosynthesis I (E. coli); 5-amino-1-(5-phospho-β-D-ribosyl)imidazole -> 5-aminoimidazole ribonucleotide biosynthesis I -> 5-aminoimidazole ribonucleotide biosynthesis II; 4-amino-2-methyl-5-(diphosphooxymethyl)pyrimidine -> thiamine diphosphate biosynthesis I (E. coli)
Evidence in the reference record: experimental

Summary (from the reference record of this pathway):
General Background Thiamin diphosphate, also known as vitamin B1, is known to play a fundamental role in energy metabolism. It is an essential cofactor for a variety of enzymes such as transketolase, pyruvate dehydrogenase, pyruvate decarboxylase, and α-ketoglutarate dehydrogenase [PMID 15326535]. Its discovery followed from the original early research on the anti-beriberi factor found in rice bran. Beriberi, a neurological disease, was particularly prevalent in Asia, where the refining of rice resulted in the removal of the thiamin-containing husk. Thiamin is synthesized de novo by microorganisms, plants and some lower eukaryotes (e.g. Plasmodium), but not by higher eukaryotes, which must obtain it through their diet. Thiamin biosynthesis is composed of the separate formation of the pyrimidine and thiazole moieties, which are subsequently coupled to form thiamine phosphate (see for example thiamine diphosphate biosynthesis II (Bacillus)). About This Pathway This pathway describes the synthesis of the pyrimidine moiety of thiamin. Starting with 5-amino-1-(5-phospho-β-D-ribosyl)imidazole, an intermdiate in purine biosynthesis, two enzymatic steps, catalyzed by ThiC and ThiD, produce 4-amino-2-methyl-5-(diphosphomethyl)pyrimidine. The first reaction is one of the most complicated rearrangement reactions known. The ThiC enzyme belongs to the radical SAM family, all members of which utilize S-adenosyl-L-methionine (SAM) to generate an 5'-deoxyadenosyl radical that in turn serves as an oxidant for a wide variety of enzymatic reactions [PMID 18953358]. The first stage of catalysis is the reduction of SAM to produce L-methionine and a 5-deoxyadenosyl radical, which is generated at the active site. The radical reacts directly with the substrate to catalyze a complex rearrangement reaction that includes two iterative hydrogen atom abstractions (which necessitates the regeneration of the radical following the first abstraction). C1' and C3' of the substrate, which are not inorporated into the product, are converted to formate and carbon monoxide, respectively [PMID 20886485]. The second enzyme, ThiD, is a simple kinase. It is a bifunctional enzyme, and can also phosphorylate 4-amino-2-methyl-5-pyrimidinemethanol, as a part of a thiamin salvage pathway (see thiamine salvage II) [PMID 14973012].
